Peptidoglycan biosynthesis in Xylanimonas oleitrophica

Class: Cell wall biogenesis. Proteins placed by automatic annotation (unreviewed entries).

Member: D-alanine--D-alanine ligase (EC 6.3.2.4). Genes: ddl (DNL40_09150, A0A2W5WR48), ddl (DNL40_12685, A0A2W5YDB4)
  2 D-alanine + ATP = D-alanyl-D-alanine + ADP + phosphate + H(+) [RHEA:11224]
Member: UDP-N-acetylmuramate dehydrogenase (EC 1.3.1.98). Genes: murB (DNL40_00060, A0A2W5YIG5)
  UDP-N-acetyl-alpha-D-muramate + NADP(+) = UDP-N-acetyl-3-O-(1-carboxyvinyl)-alpha-D-glucosamine + NADPH + H(+) [RHEA:12248]
Member: glutamate racemase (EC 5.1.1.3). Genes: murI (DNL40_01905, A0A2W5X4U0)
  L-glutamate = D-glutamate [RHEA:12813]
Member: UDP-N-acetylmuramoyl-L-alanine--D-glutamate ligase (EC 6.3.2.9). Genes: murD (DNL40_03570, A0A2W5Y9Q9)
  UDP-N-acetyl-alpha-D-muramoyl-L-alanine + D-glutamate + ATP = UDP-N-acetyl-alpha-D-muramoyl-L-alanyl-D-glutamate + ADP + phosphate + H(+) [RHEA:16429]
Member: UDP-N-acetylglucosamine 1-carboxyvinyltransferase (EC 2.5.1.7). Genes: murA (DNL40_12715, A0A2W5WVH9)
  phosphoenolpyruvate + UDP-N-acetyl-alpha-D-glucosamine = UDP-N-acetyl-3-O-(1-carboxyvinyl)-alpha-D-glucosamine + phosphate [RHEA:18681]
Member: UDP-N-acetylmuramate--L-alanine ligase (EC 6.3.2.8). Genes: murC (DNL40_03585, A0A2W5WY10)
  UDP-N-acetyl-alpha-D-muramate + L-alanine + ATP = UDP-N-acetyl-alpha-D-muramoyl-L-alanine + ADP + phosphate + H(+) [RHEA:23372]
Member: UDP-N-acetylmuramoyl-tripeptide--D-alanyl-D-alanine ligase (EC 6.3.2.10). Genes: murF (DNL40_03560, A0A2W5WXQ8)
  D-alanyl-D-alanine + UDP-N-acetyl-alpha-D-muramoyl-L-alanyl-gamma-D-glutamyl-meso-2,6-diaminopimelate + ATP = UDP-N-acetyl-alpha-D-muramoyl-L-alanyl-gamma-D-glutamyl-meso-2,6-diaminopimeloyl-D-alanyl-D-alanine + ADP + phosphate + H(+) [RHEA:28374]
Member: phospho-N-acetylmuramoyl-pentapeptide-transferase (EC 2.7.8.13). Genes: mraY (DNL40_03565, A0A2W5WXM5)
  UDP-N-acetyl-alpha-D-muramoyl-L-alanyl-gamma-D-glutamyl-meso-2,6-diaminopimeloyl-D-alanyl-D-alanine + di-trans,octa-cis-undecaprenyl phosphate = di-trans,octa-cis-undecaprenyl diphospho-N-acetyl-alpha-D-muramoyl-L-alanyl-D-glutamyl-meso-2,6-diaminopimeloyl-D-alanyl-D-alanine + UMP [RHEA:28386]
Member: undecaprenyldiphospho-muramoylpentapeptide beta-N-acetylglucosaminyltransferase (EC 2.4.1.227). Genes: murG (DNL40_03580, A0A2W5X3C6)
  di-trans,octa-cis-undecaprenyl diphospho-N-acetyl-alpha-D-muramoyl-L-alanyl-D-glutamyl-meso-2,6-diaminopimeloyl-D-alanyl-D-alanine + UDP-N-acetyl-alpha-D-glucosamine = di-trans,octa-cis-undecaprenyl diphospho-[N-acetyl-alpha-D-glucosaminyl-(1->4)]-N-acetyl-alpha-D-muramoyl-L-alanyl-D-glutamyl-meso-2,6-diaminopimeloyl-D-alanyl-D-alanine + UDP + H(+) [RHEA:31227]
Other members. Genes: DNL40_12795 (A0A2W5WLX7), DNL40_00065 (A0A2W5WVX8), murE (DNL40_03555, A0A2W5YJP9)
